MapMan bin: Solute transport > carrier-mediated transport > MFS superfamily > anion transporter (Fabaceae-N70)
Species: Zea mays
Database: MapMan bin assignment (MapMan store resource 537)
Identifier: 24.2.2.16
Parent bin: Solute transport > carrier-mediated transport > MFS superfamily

Genes assigned to this bin (32):
LOC100192093, LOC100273339, LOC100279749, LOC100280904, LOC100283028, LOC100285665, LOC100285740, LOC100304406, LOC100381633, LOC100382294, LOC100382433, LOC100382788, LOC100501794, LOC100501814, LOC103630482, LOC103632070, LOC103637995, LOC103641819, LOC103644190, LOC103644191, LOC103646573, LOC103648199, LOC103648285, LOC103650392, LOC103651653,
LOC109942183, LOC112543451, Zm00001d016484, Zm00001d023827, Zm00001d035381, Zm00001d036235, Zm00001d041618
